# Tp57577_TGAC_v2_gene4561 targets

Organism: Trifolium pratense
Source: PlantRegMap
Method: promoter motif matches that lie in conserved elements or pass the FunTFBS conservation filter

Targets with a functional binding site (FunTFBS) (15):
Tp57577_TGAC_v2_gene23800, Tp57577_TGAC_v2_gene35668, Tp57577_TGAC_v2_gene16169, Tp57577_TGAC_v2_gene10246, Tp57577_TGAC_v2_gene13289, Tp57577_TGAC_v2_gene14154, Tp57577_TGAC_v2_gene26265, Tp57577_TGAC_v2_gene30392, Tp57577_TGAC_v2_gene38347, Tp57577_TGAC_v2_gene30410, Tp57577_TGAC_v2_gene8366, Tp57577_TGAC_v2_gene16918, Tp57577_TGAC_v2_gene19709, Tp57577_TGAC_v2_gene2548, Tp57577_TGAC_v2_gene3040

Targets with a motif in a conserved element (72):
Tp57577_TGAC_v2_gene37549, Tp57577_TGAC_v2_gene38935, Tp57577_TGAC_v2_gene39141, Tp57577_TGAC_v2_gene1811, Tp57577_TGAC_v2_gene8213, Tp57577_TGAC_v2_gene9754, Tp57577_TGAC_v2_gene5820, Tp57577_TGAC_v2_gene4886, Tp57577_TGAC_v2_gene21269, Tp57577_TGAC_v2_gene37097, Tp57577_TGAC_v2_gene36988, Tp57577_TGAC_v2_gene23311, Tp57577_TGAC_v2_gene36048, Tp57577_TGAC_v2_gene6607, Tp57577_TGAC_v2_gene4832, Tp57577_TGAC_v2_gene34304, Tp57577_TGAC_v2_gene9978, Tp57577_TGAC_v2_gene21303, Tp57577_TGAC_v2_gene25849, Tp57577_TGAC_v2_gene12349, Tp57577_TGAC_v2_gene4215, Tp57577_TGAC_v2_gene37793, Tp57577_TGAC_v2_gene37989, Tp57577_TGAC_v2_gene10496, Tp57577_TGAC_v2_gene12166,
Tp57577_TGAC_v2_gene10642, Tp57577_TGAC_v2_gene26616, Tp57577_TGAC_v2_gene22677, Tp57577_TGAC_v2_gene30566, Tp57577_TGAC_v2_gene29793, Tp57577_TGAC_v2_gene19187, Tp57577_TGAC_v2_gene37412, Tp57577_TGAC_v2_gene35898, Tp57577_TGAC_v2_gene33303, Tp57577_TGAC_v2_gene34245, Tp57577_TGAC_v2_gene16987, Tp57577_TGAC_v2_gene3412, Tp57577_TGAC_v2_gene37252, Tp57577_TGAC_v2_gene15619, Tp57577_TGAC_v2_gene1647, Tp57577_TGAC_v2_gene8788, Tp57577_TGAC_v2_gene16336, Tp57577_TGAC_v2_gene2382, Tp57577_TGAC_v2_gene6187, Tp57577_TGAC_v2_gene30858, Tp57577_TGAC_v2_gene25104, Tp57577_TGAC_v2_gene36343, Tp57577_TGAC_v2_gene2043, Tp57577_TGAC_v2_gene37118, Tp57577_TGAC_v2_gene4780,
Tp57577_TGAC_v2_gene14127, Tp57577_TGAC_v2_gene5870, Tp57577_TGAC_v2_gene27842, Tp57577_TGAC_v2_gene1428, Tp57577_TGAC_v2_gene20073, Tp57577_TGAC_v2_gene28975, Tp57577_TGAC_v2_gene24251, Tp57577_TGAC_v2_gene18496, Tp57577_TGAC_v2_gene20494, Tp57577_TGAC_v2_gene3253, Tp57577_TGAC_v2_gene6926, Tp57577_TGAC_v2_gene26051, Tp57577_TGAC_v2_gene37801, Tp57577_TGAC_v2_gene25857, Tp57577_TGAC_v2_gene37023, Tp57577_TGAC_v2_gene16717, Tp57577_TGAC_v2_gene23732, Tp57577_TGAC_v2_gene13924, Tp57577_TGAC_v2_gene24939, Tp57577_TGAC_v2_gene2794, Tp57577_TGAC_v2_gene12785, Tp57577_TGAC_v2_gene1311
